Pathway: Leishmaniasis - Eulemur rufifrons (Bennett's brown lemur)
KEGG pathway eruf05140
Organism: Eulemur rufifrons (Bennett's brown lemur) (Eukaryotes > Animals > Mammals > Primates)
Derived from the reference map by orthology, which does not show that the pathway is active here.
Only part of this genome's gene assignments is listed here.
Class: Human Diseases > Infectious disease: parasitic

Interactions and regulation (reference wiring, genes placed by orthology)
- Key: -> activation, -| inhibition, => induced expression, =| repressed expression, --- binding, -+- dissociation, ..> indirect effect, -/- lost interaction, ... state change.
- TLR4/TLR2 -> MYD88
- TLR4/TLR2 -> NOS2 (indirect effect)
- MYD88 -> IRAK1/IRAK4
- IRAK1/IRAK4 -> TRAF6
- TRAF6 -> the complex of TAB1/TAB2 + MAP3K7
- the complex of TAB1/TAB2 + MAP3K7 -> NFKBIB/NFKBIA (phosphorylation, indirect effect)
- NFKBIB/NFKBIA -+- NFKB1/RELA
- NFKB1/RELA => IL1B; IL12A/IL12B; TNF
- NOS2 -> Nitric oxide
- IL4 -| NOS2 (indirect effect)
- IL10 -| NOS2 (indirect effect)
- C3 --- 138375702 [CR1]
- 138375702 [CR1] -> PTGS2 (indirect effect)
- PTGS2 -> Prostaglandin E2
- C3 --- ITGB2/138394802 [ITGAM]
- ITGB2/138394802 [ITGAM] -> PTGS2 (indirect effect)
- TGFB1/TGFB2/TGFB3 -| NOS2 (indirect effect)
- FCGR1A/FCGR2A/138389814 [FCGR3] -> MAPK13 group (MAPK13, MAPK14, MAPK11, MAPK12); PTGS2 (indirect effect)
- MAPK13 group => NOS2; IL12A/IL12B
- N-Acylsphingosine -| PRKCB
- N-Acylsphingosine -| MAPK3/MAPK1 (indirect effect)
- PRKCB -> the complex of NCF2 + NCF4
- PRKCB -> MAPK3/MAPK1 (phosphorylation)
- the complex of NCF2 + NCF4 -+- the complex of CYBB + CYBA
- MAPK3/MAPK1 -> ELK1; JUN (phosphorylation)
- ELK1 => FOS
- IFNG --- the complex of IFNGR1 + IFNGR2
- the complex of IFNGR1 + IFNGR2 --- JAK1/JAK2
- the complex of IFNGR1 + IFNGR2 => MARCKSL1/138381528 [MARCKSL1] (indirect effect)
- JAK1/JAK2 -> STAT1 (phosphorylation)
- STAT1 => NOS2; IL12A/IL12B

Genes
- NFKB1 (138394013): nuclear factor NF-kappa-B p105 subunit [K02580]
- NFKBIB (138374340): NF-kappa-B inhibitor beta [K02581]
- TNF (138395379): tumor necrosis factor superfamily, member 2 [K03156]
- TRAF6 (138384344): TNF receptor-associated factor 6 [K03175; EC 2.3.2.27]
- EEF1A1 (138395818): elongation factor 1-alpha [K03231]
- EEF1A2 (138400753): elongation factor 1-alpha [K03231]
- C3 (138390535): complement component 3 [K03990]
- 138375702: complement component (3b/4b) receptor 1 [K04011]
- MAPK3 (138394041): mitogen-activated protein kinase 1/3 [K04371; EC 2.7.11.24]
- MAPK1 (138401920): mitogen-activated protein kinase 1/3 [K04371; EC 2.7.11.24]
- ELK1 (138378109): ETS domain-containing protein Elk-1 [K04375]
- FOS (138380739): proto-oncogene protein c-fos [K04379]
- TAB1 (138396559): TAK1-binding protein 1 [K04403]
- TAB2 (138396063): TAK1-binding protein 2 [K04404]
- MAP3K7 (138395898): mitogen-activated protein kinase kinase kinase 7 [K04427; EC 2.7.11.25]
- MAPK13 (138395244): p38 MAP kinase [K04441; EC 2.7.11.24]
- MAPK14 (138395533): p38 MAP kinase [K04441; EC 2.7.11.24]
- MAPK11 (138396253): p38 MAP kinase [K04441; EC 2.7.11.24]
- MAPK12 (138397578): p38 MAP kinase [K04441; EC 2.7.11.24]
- JAK2 (138387249): Janus kinase 2 [K04447; EC 2.7.10.2]
- JUN (138389557): transcription factor AP-1 [K04448]
- IL1B (138399932): interleukin 1 beta [K04519]
- IFNG (138396723): interferon gamma [K04687]
- MYD88 (138386772): myeloid differentiation primary response protein MyD88 [K04729]
- IRAK1 (138377827): interleukin-1 receptor-associated kinase 1 [K04730; EC 2.7.11.1]
- IRAK4 (138396592): interleukin-1 receptor-associated kinase 4 [K04733; EC 2.7.11.1]
- NFKBIA (138378882): NF-kappa-B inhibitor alpha [K04734]
- RELA (138385332): transcription factor p65 [K04735]
- IFNGR1 (138395265): interferon gamma receptor 1 [K05132]
- IFNGR2 (138387854): interferon gamma receptor 2 [K05133]
- IL12A (138386539): interleukin 12A [K05406]
- IL12B (138393163): interleukin 12B [K05425]
- IL4 (138393025): interleukin 4 [K05430]
- IL10 (138375686): interleukin 10 [K05443]
- ITGB1 (138375272): integrin beta 1 [K05719]
- 138394802: integrin alpha M [K06461]
- 138389814: low affinity immunoglobulin gamma Fc receptor III [K06463]
- ITGB2 (138386042): integrin beta 2 [K06464]
- FCGR2A (138390743): low affinity immunoglobulin gamma Fc receptor II-a [K06472]
- ITGA4 (138384583): integrin alpha 4 [K06483]
- FCGR1A (138390376): high affinity immunoglobulin gamma Fc receptor I [K06498]
- CYBA (138373732): cytochrome b-245, alpha polypeptide [K08009]
- NCF2 (138375852): neutrophil cytosolic factor 2 [K08010]
- NCF4 (138396815): neutrophil cytosolic factor 4 [K08012]
- TLR2 (138398593): toll-like receptor 2 [K10159]
- TLR4 (138387524): toll-like receptor 4 [K10160]
- JAK1 (138390678): Janus kinase 1 [K11217; EC 2.7.10.2]
- STAT1 (138396299): signal transducer and activator of transcription 1 [K11220]
- PTGS2 (138375667): prostaglandin-endoperoxide synthase 2 [K11987; EC 1.14.99.1]
- NOS2 (138391341): nitric-oxide synthase, inducible [K13241; EC 1.14.13.39]
- TGFB1 (138374428): transforming growth factor beta-1 [K13375]
- TGFB2 (138375722): transforming growth factor beta-2 [K13376]
- TGFB3 (138380743): transforming growth factor beta-3 [K13377]
- 138381528: MARCKS-related protein [K13536]
- MARCKSL1 (138389324): MARCKS-related protein [K13536]
- PRKCB (138394202): classical protein kinase C beta type [K19662; EC 2.7.11.13]
- CYBB (138377805): NADPH oxidase 2 [K21421; EC 1.-.-.-]
